Organism: Mycolicibacterium peregrinum. Proteins placed by automatic annotation (unreviewed entries).

Sub-pathway: acetyl-CoA from acetate
Step 1 of 2: acetate kinase (EC 2.7.2.1). Genes: ackA (EJD98_28620, A0A4Z0HNT0)
  acetate + ATP = acetyl phosphate + ADP [RHEA:11352]
Step 2 of 2: phosphate acetyltransferase (EC 2.3.1.8). Genes: EJD98_28625 (A0A4Z0HL40)
  acetyl-CoA + phosphate = acetyl phosphate + CoA [RHEA:19521]

Pathway: acetyl-CoA biosynthesis (metabolic intermediate biosynthesis) in Mycolicibacterium peregrinum.
